Organism: Dictyobacter alpinus. Proteins placed by automatic annotation (unreviewed entries).

Sub-pathway: L-seryl-tRNA(Sec) from L-serine and tRNA(Sec)
Step 1 of 1: serine--tRNA ligase (EC 6.1.1.11). Genes: serS_1 (KDA_09490, A0A402B292)
  tRNA(Ser) + L-serine + ATP = L-seryl-tRNA(Ser) + AMP + diphosphate + H(+) [RHEA:12292]
  tRNA(Sec) + L-serine + ATP = L-seryl-tRNA(Sec) + AMP + diphosphate + H(+) [RHEA:42580]
Step 1 of 1: serine--tRNA ligase (EC 6.1.1.11). Genes: serS_2 (KDA_26750, A0A402B745)
  tRNA(Sec) + L-serine + ATP = L-seryl-tRNA(Sec) + AMP + diphosphate + H(+) [RHEA:42580]
  tRNA(Ser) + L-serine + ATP = L-seryl-tRNA(Ser) + AMP + diphosphate + H(+) [RHEA:12292]

Sub-pathway: selenocysteinyl-tRNA(Sec) from L-seryl-tRNA(Sec) (bacterial route)
Step 1 of 1: L-seryl-tRNA(Sec) selenium transferase (EC 2.9.1.1). Genes: selA (KDA_21460, A0A402B5N2)
  L-seryl-tRNA(Sec) + selenophosphate + H(+) = L-selenocysteinyl-tRNA(Sec) + phosphate [RHEA:22728]

Pathway: selenocysteinyl-tRNA(Sec) biosynthesis (aminoacyl-trna biosynthesis) in Dictyobacter alpinus.
